Organism: Mus musculus
Source: Rat Genome Database disease ontology annotations
Evidence codes: ISO sequence orthology

Genes annotated directly (4):
- Tinf2 (Terf1 (TRF1)-interacting nuclear factor 2): ISO from ClinVar PMID:18252230
- Terc (telomerase RNA component): ISO from OMIM; ISO from ClinVar PMID:10721988
- Inpp4a (inositol polyphosphate-4-phosphatase, type I): ISO from ClinVar PMID:15849264
- Tert (telomerase reverse transcriptase): ISO from ClinVar PMID:15814878

Disease: autosomal dominant dyskeratosis congenita 1
A dyskeratosis congenita that has material basis in an autosomal dominant mutation of the TERC gene on chromosome 3q26.2.
Identifier: DOID:0070014
Synonyms: DKCA1; Dyskeratosis Congenita, Scoggins Type
Parent terms: is a Autosomal Dominant Dyskeratosis Congenita
